L-isoleucine biosynthesis in Saccharothrix ecbatanensis

Class: Amino-acid biosynthesis. Proteins placed by automatic annotation (unreviewed entries).

Sub-pathway: 2-oxobutanoate from pyruvate
Step 1 of 3: (R)-citramalate synthase (EC 2.3.3.21). Genes: F4560_005203 (A0A7W9M2X8)
  pyruvate + acetyl-CoA + H2O = (3R)-citramalate + CoA + H(+) [RHEA:19045]

Sub-pathway: L-isoleucine from 2-oxobutanoate
Step 1 of 4: acetolactate synthase (EC 2.2.1.6). Genes: F4560_005215 (A0A7W9HNC4), F4560_005214 (A0A7W9HNU1)
  2 pyruvate + H(+) = (2S)-2-acetolactate + CO2 [RHEA:25249]
Step 2 of 4: ketol-acid reductoisomerase (NADP(+)) (EC 1.1.1.86); ketol-acid reductoisomerase [NAD(P)(+)] (EC 1.1.1.383). Genes: ilvC (F4560_005213, A0A7W9HNK8)
  (2R)-2,3-dihydroxy-3-methylbutanoate + NADP(+) = (2S)-2-acetolactate + NADPH + H(+) [RHEA:22068]
  (2R,3R)-2,3-dihydroxy-3-methylpentanoate + NADP(+) = (S)-2-ethyl-2-hydroxy-3-oxobutanoate + NADPH + H(+) [RHEA:13493]
Step 3 of 4: dihydroxy-acid dehydratase (EC 4.2.1.9). Genes: ilvD (F4560_005218, A0A7W9M2Y0)
  (2R)-2,3-dihydroxy-3-methylbutanoate = 3-methyl-2-oxobutanoate + H2O [RHEA:24809]
  (2R,3R)-2,3-dihydroxy-3-methylpentanoate = (S)-3-methyl-2-oxopentanoate + H2O [RHEA:27694]
Step 3 of 4: dihydroxy-acid dehydratase (EC 4.2.1.9). Genes: ilvD (F4560_002642, A0A7W9M0E6)
  (2R,3R)-2,3-dihydroxy-3-methylpentanoate = (S)-3-methyl-2-oxopentanoate + H2O [RHEA:27694]
  (2R)-2,3-dihydroxy-3-methylbutanoate = 3-methyl-2-oxobutanoate + H2O [RHEA:24809]
Step 4 of 4: branched-chain-amino-acid transaminase (EC 2.6.1.42). Genes: ilvE (F4560_002767, A0A7W9HIM7)
  L-leucine + 2-oxoglutarate = 4-methyl-2-oxopentanoate + L-glutamate [RHEA:18321]
  L-valine + 2-oxoglutarate = 3-methyl-2-oxobutanoate + L-glutamate [RHEA:24813]
  L-isoleucine + 2-oxoglutarate = (S)-3-methyl-2-oxopentanoate + L-glutamate [RHEA:24801]
Step 4 of 4: branched-chain-amino-acid transaminase (EC 2.6.1.42). Genes: F4560_008208 (A0A7W9HTX9)
  L-isoleucine + 2-oxoglutarate = (S)-3-methyl-2-oxopentanoate + L-glutamate [RHEA:24801]
  L-leucine + 2-oxoglutarate = 4-methyl-2-oxopentanoate + L-glutamate [RHEA:18321]
  L-valine + 2-oxoglutarate = 3-methyl-2-oxobutanoate + L-glutamate [RHEA:24813]
